Gluconeogenesis in Jeotgalibaca ciconiae

Class: Carbohydrate biosynthesis. Proteins placed by automatic annotation (unreviewed entries).

Member: fructose-bisphosphatase (EC 3.1.3.11). Genes: fbp (EJN90_00295, A0A3S9H7B0)
  beta-D-fructose 1,6-bisphosphate + H2O = beta-D-fructose 6-phosphate + phosphate [RHEA:11064]
Member: glucose-6-phosphate isomerase (EC 5.3.1.9). Genes: pgi (EJN90_13405, A0A3Q9BM44)
  alpha-D-glucose 6-phosphate = beta-D-fructose 6-phosphate [RHEA:11816]
Member: triose-phosphate isomerase (EC 5.3.1.1). Genes: tpiA (EJN90_00355, A0A3Q9BIM9)
  D-glyceraldehyde 3-phosphate = dihydroxyacetone phosphate [RHEA:18585]
Member: phosphoenolpyruvate carboxykinase (ATP) (EC 4.1.1.49). Genes: EJN90_12200 (A0A3Q9BMF5)
  oxaloacetate + ATP = phosphoenolpyruvate + ADP + CO2 [RHEA:18617]
Member: L-serine ammonia-lyase (EC 4.3.1.17). Genes: EJN90_01215 (A0A3S9H7T4)
  L-serine = pyruvate + NH4(+) [RHEA:19169]
